Complex: Predicted complex IL38-NPSR1-USP2
Organism: Homo sapiens
Complex Portal accession: CPX-20152

Components:
1. USP2 (Ubiquitin carboxyl-terminal hydrolase 2, UniProt O75604)
2. NPSR1 (Neuropeptide S receptor, UniProt Q6W5P4)
3. IL38 (Interleukin-1 family member 10, UniProt Q8WWZ1)

hu.MAP: huMAP3_08009.1
Evidence: machine learning method evidence used in automatic assertion (ECO:0008004)